One subsystem of EMBL GEMs Pseudoalteromonas atlantica T6c, a genome-scale metabolic model of Pseudoalteromonas atlantica T6c: 20 reactions and 33 genes.
The model file names no subsystems; reactions are grouped by the subsystem or pathway that their identifiers have in BiGG, VMH, KEGG or MetaCyc, so a group may be only a fragment of its pathway.

- Ethanol + NADP+ <=> Acetaldehyde + H+ + NADPH in the cytosol. Alcohol dehydrogenase (ethanol, NADP) (EC 1.1.1.1, 1.1.1.184, 1.1.1.2), encoded by WP_011573739.1 or WP_011574265.1.
- D-Glycerate 2-phosphate <=> H2O + Phosphoenolpyruvate in the cytosol. Enolase (EC 4.2.1.11), encoded by WP_011576002.1.
- ADP + H+ + Phosphoenolpyruvate => ATP + Pyruvate in the cytosol. Pyruvate kinase (EC 2.7.1.40), encoded by WP_011574926.1 or WP_041713364.1.
- CoA + NAD+ + Pyruvate => Acetyl-CoA + CO2 + NADH in the cytosol. Pyruvate dehydrogenase (EC 2.3.1.12), encoded by (WP_011573975.1 and WP_011576086.1 and WP_011576088.1) or (WP_011576086.1 and WP_011576087.1 and WP_011576088.1).
- ATP + H2O + Pyruvate => AMP + 2 H+ + Phosphoenolpyruvate + Phosphate in the cytosol. Phosphoenolpyruvate synthase (EC 2.7.9.2), encoded by WP_011574566.1 or WP_011575372.1.
- ATP + D-Glucose => ADP + D-Glucose 6-phosphate + H+ in the cytosol. Hexokinase (D-glucose:ATP) (EC 2.7.1.2), encoded by WP_011573857.1 or WP_041713163.1.
- D-Glucose 6-phosphate <=> D-Fructose 6-phosphate in the cytosol. Glucose-6-phosphate isomerase (EC 5.3.1.9), encoded by WP_011576349.1.
- ATP + D-Fructose 6-phosphate => ADP + D-Fructose 1,6-bisphosphate + H+ in the cytosol. Phosphofructokinase (EC 2.7.1.11), encoded by WP_011575370.1 or WP_041714402.1.
- D-Fructose 1,6-bisphosphate <=> Dihydroxyacetone phosphate + Glyceraldehyde 3-phosphate in the cytosol. Fructose-bisphosphate aldolase (EC 4.1.2.13), encoded by WP_011576063.1.
- Dihydroxyacetone phosphate <=> Glyceraldehyde 3-phosphate in the cytosol. Triose-phosphate isomerase (EC 5.3.1.1), encoded by WP_011574410.1.
- Glyceraldehyde 3-phosphate + NAD+ + Phosphate <=> 3-Phospho-D-glyceroyl phosphate + H+ + NADH in the cytosol. Glyceraldehyde-3-phosphate dehydrogenase (EC 1.2.1.59), encoded by WP_011574463.1 or WP_011574469.1 or WP_011575374.1.
- 3-Phospho-D-glycerate + ATP <=> 3-Phospho-D-glyceroyl phosphate + ADP in the cytosol. Phosphoglycerate kinase (EC 2.7.2.3), encoded by WP_011576064.1.
- D-Fructose 1,6-bisphosphate + H2O => D-Fructose 6-phosphate + Phosphate in the cytosol. Fructose-bisphosphatase (EC 3.1.3.11), encoded by WP_006992291.1.
- D-Glycerate 2-phosphate <=> 3-Phospho-D-glycerate in the cytosol. Phosphoglycerate mutase (EC 5.4.2.12), encoded by WP_011573993.1 or WP_011574452.1 or WP_011575371.1 or WP_011576338.1.
- Glycogen => Branching glycogen in the cytosol. 1,4-alpha-glucan branching enzyme (glycogen -> bglycogen) (EC 2.4.1.18), encoded by WP_011574465.1.
- Branching glycogen + Phosphate => D-Glucose 1-phosphate in the cytosol. Glycogen phosphorylase (EC 2.4.1.1), encoded by WP_011574998.1.
- ATP + D-Glucose 1-phosphate + H+ => ADPglucose + Diphosphate in the cytosol. Glucose-1-phosphate adenylyltransferase (EC 2.7.7.27), encoded by WP_011575695.1.
- ADPglucose => ADP + Glycogen + H+ in the cytosol. Glycogen synthase (ADPGlc) (EC 2.4.1.21), encoded by WP_011573022.1 or WP_011574051.1.
- Glycogen + Phosphate => D-Glucose 1-phosphate in the cytosol. Glycogen phosphorylase, encoded by WP_011574465.1 or WP_011574998.1.
- Branching glycogen => Glycogen in the cytosol. Glycogen debranching enzyme (bglycogen -> glycogen) (EC 2.4.1.18), encoded by WP_011574466.1.

Genes: WP_011573739.1, WP_011574265.1, WP_011576002.1, WP_011576063.1, WP_006992291.1, WP_011574463.1, WP_011574469.1, WP_011575374.1, WP_011574465.1, WP_011574998.1, WP_011573022.1, WP_011574051.1, WP_011574466.1, WP_011575695.1, WP_011573857.1, WP_041713163.1, WP_011573975.1, WP_011576086.1, WP_011576088.1, WP_011576087.1, WP_011575370.1, WP_041714402.1, WP_011576349.1, WP_011576064.1, WP_011573993.1, WP_011574452.1, WP_011575371.1, WP_011576338.1, WP_011574566.1, WP_011575372.1, WP_011574926.1, WP_041713364.1, WP_011574410.1

Subsystem: Glycolysis / Gluconeogenesis